A KEGG organism pathway
Organism: Mucilaginibacter geliditolerans (Prokaryotes > Bacteria > Bacteroidota > Mucilaginibacter)
The steps and any description are KEGG's general ones. This genome's genes are matched to them by orthology.
Only part of this genome's gene assignments is listed here.

## Genes
uvrB (HDF18_15370): excinuclease ABC subunit B [K03702]

Name of this pathway: Nucleotide excision repair - Mucilaginibacter geliditolerans
KEGG pathway mgei03420
Class: Genetic Information Processing > Replication and repair
